Organism: Eucalyptus grandis
Source: MapMan bin assignment (PLAZA 5.0)

Reductase (1):
- LOC104425209 (alcohol dehydrogenase class-3)

Reductase (4):
- LOC104448792 (thioredoxin H-type 1)
- LOC104448981 (thioredoxin H1)
- LOC104422730 (thioredoxin H-type)
- LOC104419688 (thioredoxin H-type)

MapMan bin: Protein modification > S-nitrosylation
Identifier: 18.7
Parent bin: Protein modification
Child terms with annotated genes: Protein modification > S-nitrosylation > S-nitrosoglutathione reductase (GSNOR) (1); Protein modification > S-nitrosylation > protein-S-nitrosothiol reductase (TRX5) (4)
